# Fatty acid biosynthesis - Shewanella inventionis
KEGG pathway sinv00061
Organism: Shewanella inventionis (Prokaryotes > Bacteria > other Gammaproteobacteria > Shewanella)
Derived from the reference map by orthology, which does not show that the pathway is active here.
Class: Metabolism > Lipid metabolism

Fatty acid biosynthesis, elongation (module M00083, complete in this genome)
1. Acetyl-[acyl-carrier protein] + Malonyl-[acyl-carrier protein] => Acetoacetyl-[acp]. Acetyl-[acyl-carrier protein] + Malonyl-[acyl-carrier protein] <=> Acetoacetyl-[acp] + CO2 + Acyl-carrier protein (R04355, EC 2.3.1.179, 2.3.1.41). Catalysed by 3-oxoacyl-[acyl-carrier-protein] synthase I: K8B83_00230, fabB (K8B83_10150); 3-oxoacyl-[acyl-carrier-protein] synthase II: K8B83_00245, fabF (K8B83_15300).
2. Acetoacetyl-[acp] <=> (3R)-3-Hydroxybutanoyl-[acyl-carrier protein]. (3R)-3-Hydroxybutanoyl-[acyl-carrier protein] + NADP+ <=> Acetoacetyl-[acp] + NADPH + H+ (R04533, EC 1.1.1.100). Catalysed by 3-oxoacyl-[acyl-carrier protein] reductase: K8B83_00240, K8B83_09875, fabG (K8B83_15310).
3. (3R)-3-Hydroxybutanoyl-[acyl-carrier protein] <=> But-2-enoyl-[acyl-carrier protein]. (3R)-3-Hydroxybutanoyl-[acyl-carrier protein] <=> But-2-enoyl-[acyl-carrier protein] + H2O (R04428, EC 4.2.1.59). Catalysed by 3-hydroxyacyl-[acyl-carrier protein] dehydratase / trans-2-decenoyl-[acyl-carrier protein] isomerase: fabA (K8B83_16470); 3-hydroxyacyl-[acyl-carrier-protein] dehydratase: fabZ (K8B83_09600).
4. But-2-enoyl-[acyl-carrier protein] <=> Butyryl-[acp]. Butyryl-[acp] + NAD+ <=> But-2-enoyl-[acyl-carrier protein] + NADH + H+ (R04429, EC 1.3.1.9). Catalysed by enoyl-[acyl-carrier protein] reductase / trans-2-enoyl-CoA reductase (NAD+): K8B83_16000.
5. Butyryl-[acp] + Malonyl-[acyl-carrier protein] => 3-Oxohexanoyl-[acp]. Butyryl-[acp] + Malonyl-[acyl-carrier protein] <=> 3-Oxohexanoyl-[acp] + CO2 + Acyl-carrier protein (R04952, EC 2.3.1.179, 2.3.1.41). Catalysed by 3-oxoacyl-[acyl-carrier-protein] synthase I: K8B83_00230, fabB; 3-oxoacyl-[acyl-carrier-protein] synthase II: K8B83_00245, fabF.
6. 3-Oxohexanoyl-[acp] <=> (3R)-3-Hydroxyhexanoyl-[acyl-carrier protein]. (3R)-3-Hydroxyhexanoyl-[acyl-carrier protein] + NADP+ <=> 3-Oxohexanoyl-[acp] + NADPH + H+ (R04953, EC 1.1.1.100). Catalysed by 3-oxoacyl-[acyl-carrier protein] reductase: K8B83_00240, K8B83_09875, fabG.
7. (3R)-3-Hydroxyhexanoyl-[acyl-carrier protein] <=> trans-Hex-2-enoyl-[acp]. (3R)-3-Hydroxyhexanoyl-[acyl-carrier protein] <=> trans-Hex-2-enoyl-[acp] + H2O (R04954, EC 4.2.1.59). Catalysed by 3-hydroxyacyl-[acyl-carrier protein] dehydratase / trans-2-decenoyl-[acyl-carrier protein] isomerase: fabA; 3-hydroxyacyl-[acyl-carrier-protein] dehydratase: fabZ.
8. trans-Hex-2-enoyl-[acp] <=> Hexanoyl-[acp]. Hexanoyl-[acp] + NAD+ <=> trans-Hex-2-enoyl-[acp] + NADH + H+ (R04955, EC 1.3.1.9). Catalysed by enoyl-[acyl-carrier protein] reductase / trans-2-enoyl-CoA reductase (NAD+): K8B83_16000.
9. Hexanoyl-[acp] + Malonyl-[acyl-carrier protein] => 3-Oxooctanoyl-[acp]. Hexanoyl-[acp] + Malonyl-[acyl-carrier protein] <=> 3-Oxooctanoyl-[acp] + CO2 + Acyl-carrier protein (R04957, EC 2.3.1.179, 2.3.1.41). Catalysed by 3-oxoacyl-[acyl-carrier-protein] synthase I: K8B83_00230, fabB; 3-oxoacyl-[acyl-carrier-protein] synthase II: K8B83_00245, fabF.
10. 3-Oxooctanoyl-[acp] <=> (3R)-3-Hydroxyoctanoyl-[acyl-carrier protein]. (3R)-3-Hydroxyoctanoyl-[acyl-carrier protein] + NADP+ <=> 3-Oxooctanoyl-[acp] + NADPH + H+ (R04536, EC 1.1.1.100). Catalysed by 3-oxoacyl-[acyl-carrier protein] reductase: K8B83_00240, K8B83_09875, fabG.
11. (3R)-3-Hydroxyoctanoyl-[acyl-carrier protein] <=> trans-Oct-2-enoyl-[acp]. (3R)-3-Hydroxyoctanoyl-[acyl-carrier protein] <=> trans-Oct-2-enoyl-[acp] + H2O (R04537, EC 4.2.1.59). Catalysed by 3-hydroxyacyl-[acyl-carrier protein] dehydratase / trans-2-decenoyl-[acyl-carrier protein] isomerase: fabA; 3-hydroxyacyl-[acyl-carrier-protein] dehydratase: fabZ.
12. trans-Oct-2-enoyl-[acp] <=> Octanoyl-[acp]. Octanoyl-[acp] + NAD+ <=> trans-Oct-2-enoyl-[acp] + NADH + H+ (R04958, EC 1.3.1.9). Catalysed by enoyl-[acyl-carrier protein] reductase / trans-2-enoyl-CoA reductase (NAD+): K8B83_16000.
13. Octanoyl-[acp] + Malonyl-[acyl-carrier protein] => 3-Oxodecanoyl-[acp]. Octanoyl-[acp] + Malonyl-[acyl-carrier protein] <=> 3-Oxodecanoyl-[acp] + CO2 + Acyl-carrier protein (R04960, EC 2.3.1.179, 2.3.1.41). Catalysed by 3-oxoacyl-[acyl-carrier-protein] synthase I: K8B83_00230, fabB; 3-oxoacyl-[acyl-carrier-protein] synthase II: K8B83_00245, fabF.
14. 3-Oxodecanoyl-[acp] <=> (3R)-3-Hydroxydecanoyl-[acyl-carrier protein]. (3R)-3-Hydroxydecanoyl-[acyl-carrier protein] + NADP+ <=> 3-Oxodecanoyl-[acp] + NADPH (R04534, EC 1.1.1.100). Catalysed by 3-oxoacyl-[acyl-carrier protein] reductase: K8B83_00240, K8B83_09875, fabG.
15. (3R)-3-Hydroxydecanoyl-[acyl-carrier protein] <=> trans-Dec-2-enoyl-[acp]. (3R)-3-Hydroxydecanoyl-[acyl-carrier protein] <=> trans-Dec-2-enoyl-[acp] + H2O (R04535, EC 4.2.1.59). Catalysed by 3-hydroxyacyl-[acyl-carrier protein] dehydratase / trans-2-decenoyl-[acyl-carrier protein] isomerase: fabA; 3-hydroxyacyl-[acyl-carrier-protein] dehydratase: fabZ.
16. trans-Dec-2-enoyl-[acp] <=> Decanoyl-[acp]. Decanoyl-[acp] + NAD+ <=> trans-Dec-2-enoyl-[acp] + NADH + H+ (R04961, EC 1.3.1.9). Catalysed by enoyl-[acyl-carrier protein] reductase / trans-2-enoyl-CoA reductase (NAD+): K8B83_16000.
17. Decanoyl-[acp] + Malonyl-[acyl-carrier protein] => 3-Oxododecanoyl-[acp]. Decanoyl-[acp] + Malonyl-[acyl-carrier protein] <=> 3-Oxododecanoyl-[acp] + CO2 + Acyl-carrier protein (R04963, EC 2.3.1.179, 2.3.1.41). Catalysed by 3-oxoacyl-[acyl-carrier-protein] synthase I: K8B83_00230, fabB; 3-oxoacyl-[acyl-carrier-protein] synthase II: K8B83_00245, fabF.
18. 3-Oxododecanoyl-[acp] <=> (3R)-3-Hydroxydodecanoyl-[acyl-carrier protein]. (3R)-3-Hydroxydodecanoyl-[acyl-carrier protein] + NADP+ <=> 3-Oxododecanoyl-[acp] + NADPH + H+ (R04964, EC 1.1.1.100). Catalysed by 3-oxoacyl-[acyl-carrier protein] reductase: K8B83_00240, K8B83_09875, fabG.
19. (3R)-3-Hydroxydodecanoyl-[acyl-carrier protein] <=> trans-Dodec-2-enoyl-[acp]. (3R)-3-Hydroxydodecanoyl-[acyl-carrier protein] <=> trans-Dodec-2-enoyl-[acp] + H2O (R04965, EC 4.2.1.59). Catalysed by 3-hydroxyacyl-[acyl-carrier protein] dehydratase / trans-2-decenoyl-[acyl-carrier protein] isomerase: fabA; 3-hydroxyacyl-[acyl-carrier-protein] dehydratase: fabZ.
20. trans-Dodec-2-enoyl-[acp] <=> Dodecanoyl-[acyl-carrier protein]. Dodecanoyl-[acyl-carrier protein] + NAD+ <=> trans-Dodec-2-enoyl-[acp] + NADH + H+ (R04724, EC 1.3.1.9). Catalysed by enoyl-[acyl-carrier protein] reductase / trans-2-enoyl-CoA reductase (NAD+): K8B83_16000.
21. Dodecanoyl-[acyl-carrier protein] + Malonyl-[acyl-carrier protein] => 3-Oxotetradecanoyl-[acp]. Dodecanoyl-[acyl-carrier protein] + Malonyl-[acyl-carrier protein] <=> 3-Oxotetradecanoyl-[acp] + CO2 + Acyl-carrier protein (R04726, EC 2.3.1.179, 2.3.1.41). Catalysed by 3-oxoacyl-[acyl-carrier-protein] synthase I: K8B83_00230, fabB; 3-oxoacyl-[acyl-carrier-protein] synthase II: K8B83_00245, fabF.
22. 3-Oxotetradecanoyl-[acp] <=> (3R)-3-Hydroxytetradecanoyl-[acyl-carrier protein]. (3R)-3-Hydroxytetradecanoyl-[acyl-carrier protein] + NADP+ <=> 3-Oxotetradecanoyl-[acp] + NADPH + H+ (R04566, EC 1.1.1.100). Catalysed by 3-oxoacyl-[acyl-carrier protein] reductase: K8B83_00240, K8B83_09875, fabG.
23. (3R)-3-Hydroxytetradecanoyl-[acyl-carrier protein] <=> trans-Tetradec-2-enoyl-[acp]. (3R)-3-Hydroxytetradecanoyl-[acyl-carrier protein] <=> trans-Tetradec-2-enoyl-[acp] + H2O (R04568, EC 4.2.1.59). Catalysed by 3-hydroxyacyl-[acyl-carrier protein] dehydratase / trans-2-decenoyl-[acyl-carrier protein] isomerase: fabA; 3-hydroxyacyl-[acyl-carrier-protein] dehydratase: fabZ.
24. trans-Tetradec-2-enoyl-[acp] <=> Tetradecanoyl-[acp]. Tetradecanoyl-[acp] + NAD+ <=> trans-Tetradec-2-enoyl-[acp] + NADH + H+ (R04966, EC 1.3.1.9). Catalysed by enoyl-[acyl-carrier protein] reductase / trans-2-enoyl-CoA reductase (NAD+): K8B83_16000.
25. Tetradecanoyl-[acp] + Malonyl-[acyl-carrier protein] => 3-Oxohexadecanoyl-[acp]. Tetradecanoyl-[acp] + Malonyl-[acyl-carrier protein] <=> 3-Oxohexadecanoyl-[acp] + CO2 + Acyl-carrier protein (R04968, EC 2.3.1.179, 2.3.1.41). Catalysed by 3-oxoacyl-[acyl-carrier-protein] synthase I: K8B83_00230, fabB; 3-oxoacyl-[acyl-carrier-protein] synthase II: K8B83_00245, fabF.
26. 3-Oxohexadecanoyl-[acp] <=> (3R)-3-Hydroxypalmitoyl-[acyl-carrier protein]. (3R)-3-Hydroxypalmitoyl-[acyl-carrier protein] + NADP+ <=> 3-Oxohexadecanoyl-[acp] + NADPH + H+ (R04543, EC 1.1.1.100). Catalysed by 3-oxoacyl-[acyl-carrier protein] reductase: K8B83_00240, K8B83_09875, fabG.
27. (3R)-3-Hydroxypalmitoyl-[acyl-carrier protein] <=> trans-Hexadec-2-enoyl-[acp]. (3R)-3-Hydroxypalmitoyl-[acyl-carrier protein] <=> trans-Hexadec-2-enoyl-[acp] + H2O (R04544, EC 4.2.1.59). Catalysed by 3-hydroxyacyl-[acyl-carrier protein] dehydratase / trans-2-decenoyl-[acyl-carrier protein] isomerase: fabA; 3-hydroxyacyl-[acyl-carrier-protein] dehydratase: fabZ.
28. trans-Hexadec-2-enoyl-[acp] <=> Hexadecanoyl-[acp]. Hexadecanoyl-[acp] + NAD+ <=> trans-Hexadec-2-enoyl-[acp] + NADH + H+ (R04969, EC 1.3.1.9). Catalysed by enoyl-[acyl-carrier protein] reductase / trans-2-enoyl-CoA reductase (NAD+): K8B83_16000.

Fatty acid biosynthesis, initiation (module M00082, partly present)
1. Acetyl-CoA <=> Malonyl-CoA. Reaction R00742. No gene is listed for this step.
2. Malonyl-CoA => Malonyl-[acyl-carrier protein]. Malonyl-CoA + Acyl-carrier protein <=> CoA + Malonyl-[acyl-carrier protein] (R01626, EC 2.3.1.39). Catalysed by [acyl-carrier-protein] S-malonyltransferase: fabD (K8B83_15315).
3. From the substrate of step 1: Acetyl-CoA => Acetyl-[acyl-carrier protein]. Reaction R01624. No gene is listed for this step.
4. Acetyl-[acyl-carrier protein] + Malonyl-[acyl-carrier protein] => Acetoacetyl-[acp]. Reaction R04355 (K8B83_00230, fabB, K8B83_00245, fabF), as in step 1 of module M00083.
Alternative to steps 3-4: Acetyl-CoA + Malonyl-[acyl-carrier protein] => Acetoacetyl-[acp]. Acetyl-CoA + Malonyl-[acyl-carrier protein] <=> Acetoacetyl-[acp] + CoA + CO2 (R10707, EC 2.3.1.180). Catalysed by 3-oxoacyl-[acyl-carrier-protein] synthase III: K8B83_10930, K8B83_15320.

Further reactions
Hexadecanoic acid => Palmitoyl-CoA. ATP + Hexadecanoic acid + CoA <=> AMP + Palmitoyl-CoA + Diphosphate (R01280, EC 6.2.1.3). Catalysed by long-chain-fatty-acid---CoA ligase: K8B83_00125, K8B83_01495, K8B83_12565, fadD (K8B83_14420), K8B83_19135.
Acyl-[acyl-carrier protein] + Malonyl-[acyl-carrier protein] => 3-Oxoacyl-[acyl-carrier protein]. Acyl-[acyl-carrier protein] + Malonyl-[acyl-carrier protein] <=> 3-Oxoacyl-[acyl-carrier protein] + CO2 + Acyl-carrier protein (R02768, EC 2.3.1.179, 2.3.1.41). Catalysed by 3-oxoacyl-[acyl-carrier-protein] synthase I: K8B83_00230, fabB; 3-oxoacyl-[acyl-carrier-protein] synthase II: K8B83_00245, fabF.
3-Oxoacyl-[acyl-carrier protein] <=> (3R)-3-Hydroxyacyl-[acyl-carrier protein]. (3R)-3-Hydroxyacyl-[acyl-carrier protein] + NADP+ <=> 3-Oxoacyl-[acyl-carrier protein] + NADPH + H+ (R02767, EC 1.1.1.100). Catalysed by 3-oxoacyl-[acyl-carrier protein] reductase: K8B83_00240, K8B83_09875, fabG.
(3R)-3-Hydroxyacyl-[acyl-carrier protein] <=> trans-2,3-Dehydroacyl-[acyl-carrier protein]. (3R)-3-Hydroxyacyl-[acyl-carrier protein] <=> trans-2,3-Dehydroacyl-[acyl-carrier protein] + H2O (R10208, EC 4.2.1.59). Catalysed by 3-hydroxyacyl-[acyl-carrier protein] dehydratase / trans-2-decenoyl-[acyl-carrier protein] isomerase: fabA; 3-hydroxyacyl-[acyl-carrier-protein] dehydratase: fabZ.
trans-2,3-Dehydroacyl-[acyl-carrier protein] <=> Acyl-[acyl-carrier protein]. Acyl-[acyl-carrier protein] + NAD+ <=> trans-2,3-Dehydroacyl-[acyl-carrier protein] + NADH + H+ (R01403, EC 1.3.1.9). Catalysed by enoyl-[acyl-carrier protein] reductase / trans-2-enoyl-CoA reductase (NAD+): K8B83_16000.
Hexadecanoyl-[acp] + Malonyl-[acyl-carrier protein] => 3-Oxostearoyl-[acp]. Hexadecanoyl-[acp] + Malonyl-[acyl-carrier protein] <=> 3-Oxostearoyl-[acp] + Acyl-carrier protein + CO2 (R07762, EC 2.3.1.179, 2.3.1.41). Catalysed by 3-oxoacyl-[acyl-carrier-protein] synthase I: K8B83_00230, fabB; 3-oxoacyl-[acyl-carrier-protein] synthase II: K8B83_00245, fabF.
3-Oxostearoyl-[acp] <=> (3R)-3-Hydroxyoctadecanoyl-[acyl-carrier protein]. 3-Oxostearoyl-[acp] + NADPH + H+ <=> (3R)-3-Hydroxyoctadecanoyl-[acyl-carrier protein] + NADP+ (R07763, EC 1.1.1.100). Catalysed by 3-oxoacyl-[acyl-carrier protein] reductase: K8B83_00240, K8B83_09875, fabG.
(3R)-3-Hydroxyoctadecanoyl-[acyl-carrier protein] <=> (2E)-Octadecenoyl-[acp]. (3R)-3-Hydroxyoctadecanoyl-[acyl-carrier protein] <=> (2E)-Octadecenoyl-[acp] + H2O (R07764, EC 2.3.1.-, 4.2.1.-). Catalysed by 3-hydroxyacyl-[acyl-carrier-protein] dehydratase: fabZ.
trans-Dec-2-enoyl-[acp] <=> cis-Dec-3-enoyl-[acp] (R07639, EC 5.3.3.14). Catalysed by 3-hydroxyacyl-[acyl-carrier protein] dehydratase / trans-2-decenoyl-[acyl-carrier protein] isomerase: fabA.
Long-chain fatty acid => Long-chain acyl-CoA. ATP + Long-chain fatty acid + CoA <=> AMP + Diphosphate + Long-chain acyl-CoA (R00390, EC 6.2.1.3). Catalysed by long-chain-fatty-acid---CoA ligase: K8B83_00125, K8B83_01495, K8B83_12565, fadD, K8B83_19135.

Other genes on the map
K8B83_00170: acyl carrier protein [K02078]
K8B83_00175: acyl carrier protein [K02078]
acpP (K8B83_15305): acyl carrier protein [K02078]

Modules complete in this genome
beta-Oxidation, acyl-CoA synthesis (M00086)
Fatty acid biosynthesis, elongation (M00083)
